Organism: Methylocaldum marinum S8, genome GCF_003584645.1 (Gammaproteobacteria); 9 of 12 orthologous groups of one pathway present.

- RlmE, 23S rRNA U2552 (ribose-2'-O)-methylase RlmE/FtsJ (COG0293; EC 2.1.1.166): sS8_RS08125 (WP_197716771.1, 209 aa)
- RlmH, 23S rRNA pseudoU1915 N3-methylase RlmH (COG1576; EC 2.1.1.177): sS8_RS24115 (WP_119632010.1, 155 aa)
- RlmJ, 23S rRNA A2030 N6-methylase RlmJ (COG2961; EC 2.1.1.266): sS8_RS18315 (WP_119631024.1, 280 aa)
- RlmK, 23S rRNA G2069 N7-methylase RlmK or C1962 C5-methylase RlmI (COG1092; EC 2.1.1.264): sS8_RS05505 (WP_119628771.1, 733 aa), sS8_RS23965 (WP_119632985.1, 399 aa)
- RlmL, 23S rRNA G2445 N2-methylase RlmL (COG0116; EC 2.1.1.173): sS8_RS05505 (WP_119628771.1, 733 aa)
- RlmM, 23S rRNA C2498 (ribose-2'-O)-methylase RlmM (COG2933; EC 2.1.1.186): sS8_RS11310 (WP_232020606.1, 359 aa)
- RlmN, 23S rRNA A2503 and tRNA A37 adenine C2-methylase RlmN (COG0820; EC 2.1.1.192): sS8_RS15575 (WP_119630410.1, 366 aa)
- RlhA, 23S rRNA C2501 and tRNA U34 5'-hydroxylation protein RlhA/YrrN/YrrO (COG0826): sS8_RS10765 (WP_119629647.1, 448 aa)
- RluA, 23S rRNA- or tRNA-specific pseudouridine synthase RluA (COG0564; EC 5.4.99.28;EC 5.4.99.29): sS8_RS13220 (WP_119630044.1, 316 aa), sS8_RS14840 (WP_119630287.1, 249 aa), sS8_RS15880 (WP_269461465.1, 315 aa)
Not found in this genome: RlmF (COG3129), MrnC (COG1939), YhaM (COG3481)

Pathway or system: 23S rRNA modification.
